# Vitamin B6 metabolism - Cutibacterium modestum
KEGG pathway prl00750
Organism: Cutibacterium modestum (Prokaryotes > Bacteria > Actinomycetota > Cutibacterium)
Genes are placed on KEGG's reference pathway by orthology. The organism may not use every step.
Class: Metabolism > Metabolism of cofactors and vitamins

Reactions:
  2-Oxo-3-hydroxy-4-phosphobutanoate <=> O-Phospho-4-hydroxy-L-threonine. O-Phospho-4-hydroxy-L-threonine + 2-Oxoglutarate <=> 2-Oxo-3-hydroxy-4-phosphobutanoate + L-Glutamate (R05085, EC 2.6.1.52). Catalysed by phosphoserine aminotransferase: BCB70_04045.
  D-Ribose 5-phosphate + D-Glyceraldehyde 3-phosphate + L-Glutamine => Pyridoxal phosphate. D-Ribose 5-phosphate + D-Glyceraldehyde 3-phosphate + L-Glutamine <=> Pyridoxal phosphate + L-Glutamate + 3 H2O + Orthophosphate (R10089, EC 4.3.3.6). Catalysed by pyridoxal 5'-phosphate synthase pdxS subunit: BCB70_01370; pyridoxal 5'-phosphate synthase pdxT subunit: BCB70_01375.
  O-Phospho-4-hydroxy-L-threonine => 4-Hydroxy-L-threonine. O-Phospho-4-hydroxy-L-threonine + H2O <=> 4-Hydroxy-L-threonine + Orthophosphate (R05086, EC 4.2.3.1). Catalysed by threonine synthase: BCB70_02925.
  Pyridoxal => Pyridoxal phosphate. ATP + Pyridoxal <=> ADP + Pyridoxal phosphate (R00174, EC 2.7.1.35). Catalysed by pyridoxine kinase: BCB70_02735, BCB70_09815.
  Pyridoxine => Pyridoxine phosphate. ATP + Pyridoxine <=> ADP + Pyridoxine phosphate (R01909, EC 2.7.1.35). Catalysed by pyridoxine kinase: BCB70_02735, BCB70_09815.
  Pyridoxamine => Pyridoxamine phosphate. ATP + Pyridoxamine <=> ADP + Pyridoxamine phosphate (R02493, EC 2.7.1.35). Catalysed by pyridoxine kinase: BCB70_02735, BCB70_09815.

Modules complete in this genome:
  Pyridoxal phosphate biosynthesis, R5P + glyceraldehyde-3P + glutamine => pyridoxal-P (M00916)
